Mureine biosynthesis in Neotabrizicola shimadae N10

Genome GCF_019623905.1 (Alphaproteobacteria); 11 of 11 orthologous groups present.

- MurA, UDP-N-acetylglucosamine enolpyruvyl transferase (COG0766; EC 2.5.1.7): JO391_RS00475 (WP_220662271.1, 422 aa)
- MurB, UDP-N-acetylmuramate dehydrogenase (COG0812; 1.3.1.98): JO391_RS11950 (WP_220660714.1, 311 aa)
- MurC, UDP-N-acetylmuramate-alanine ligase (COG0773; EC 6.3.2.8): JO391_RS11960 (WP_220660716.1, 474 aa)
- MurD, UDP-N-acetylmuramoylalanine-D-glutamate ligase (COG0771; EC 6.3.2.9): JO391_RS01930 (WP_220662535.1, 467 aa)
- MurE, UDP-N-acetylmuramyl tripeptide synthase (COG0769; EC 6.3.2.13): JO391_RS02360 (WP_220662609.1, 494 aa), JO391_RS13720 (WP_220661033.1, 913 aa)
- MurF, UDP-N-acetylmuramyl pentapeptide synthase (COG0770; EC 6.3.2.10): JO391_RS02365 (WP_220662610.1, 481 aa)
- Rfe, UDP-N-acetylmuramyl pentapeptide phosphotransferase/UDP-N-acetylglucosamine-1-phosphate transferase (COG0472; EC 2.7.8.13): JO391_RS02370 (WP_220662611.1, 360 aa)
- MurG, UDP-N-acetylglucosamine:LPS N-acetylglucosamine transferase (COG0707; EC 2.4.1.227): JO391_RS11965 (WP_220660717.1, 364 aa)
- MurI, Glutamate racemase (COG0796; EC 5.1.1.3): JO391_RS05420 (WP_220663169.1, 270 aa)
- DdlA, D-alanine-D-alanine ligase (COG1181; EC 6.3.2.4): JO391_RS11945 (WP_220660713.1, 306 aa), JO391_RS13720 (WP_220661033.1, 913 aa)
- Alr, Alanine racemase (COG0787; EC 5.1.1.1): JO391_RS05165 (WP_220663122.1, 349 aa)
